EMBL GEMs Martelella mediterranea DSM 17316 MACL11: Transport, extracellular
Organism: Martelella mediterranea DSM 17316 MACL11
23 reactions and 27 genes.
The model file names no subsystems; reactions are grouped by the subsystem or pathway that their identifiers have in BiGG, VMH, KEGG or MetaCyc, so a group may be only a fragment of its pathway.

reaction | equation | compartment | EC | gene rule | PMID
Acetaldehyde reversible transport | Acetaldehyde [extracellular space] ⇌ Acetaldehyde [cytosol] | several | - | none (spontaneous) | -
Adenine transport in via proton symport | Adenine [extracellular space] + H+ [extracellular space] → Adenine [cytosol] + H+ [cytosol] | several | - | WP_018063005.1 | -
L alanine reversible transport via proton symport | L-Alanine [extracellular space] + H+ [extracellular space] ⇌ L-Alanine [cytosol] + H+ [cytosol] | several | - | WP_026173542.1 | -
L arganine reversible transport via proton symport | L-Arginine [extracellular space] + H+ [extracellular space] → L-Arginine [cytosol] + H+ [cytosol] | several | - | WP_018062812.1 | -
Benzoate transport (diffusion) | Benzoate [extracellular space] ⇌ Benzoate [cytosol] | several | - | none (spontaneous) | -
Choline transport via proton symport | Choline [extracellular space] + H+ [extracellular space] ⇌ Choline [cytosol] + H+ [cytosol] | several | - | WP_018064872.1 | -
CO2 transporter via diffusion | CO2 [extracellular space] ⇌ CO2 [cytosol] | several | - | none (spontaneous) | -
Deoxyribose transport via ABC system | ATP [cytosol] + H2O [cytosol] + Deoxyribose [extracellular space] → ADP [cytosol] + H+ [cytosol] + Phosphate [cytosol] + Deoxyribose [cytosol] | several | - | - | -
Ethanolamine transport via diffusion  extracellular | Ethanolamine [extracellular space] ⇌ Ethanolamine [cytosol] | several | - | - | -
D-glucose transport in via proton symport | D-Glucose [extracellular space] + H+ [extracellular space] → D-Glucose [cytosol] + H+ [cytosol] | several | - | WP_079920958.1 | -
Guanine reversible transport via proton symport | Guanine [extracellular space] + H+ [extracellular space] → Guanine [cytosol] + H+ [cytosol] | several | - | WP_018063005.1 | -
H2O transport via diffusion | H2O [extracellular space] ⇌ H2O [cytosol] | several | - | WP_026173694.1 (can also be spontaneous) | -
H2St | Hydrogen sulfide [extracellular space] ⇌ Hydrogen sulfide [cytosol] | several | - | none (spontaneous) | -
Potassium reversible transport  via proton symport | H+ [extracellular space] + Potassium [extracellular space] → H+ [cytosol] + Potassium [cytosol] | several | - | WP_018064324.1 or WP_018066543.1 or WP_051085129.1 | -
Maltotetraose transport via ABC system | ATP [cytosol] + H2O [cytosol] + Maltotetraose [extracellular space] → ADP [cytosol] + H+ [cytosol] + Maltotetraose [cytosol] + Phosphate [cytosol] | several | 3.6.3 | WP_018062874.1 and WP_026173964.1 and WP_033409755.1 | -
Sodium proton antiporter  HNA is 11 | Sodium [cytosol] + H+ [extracellular space] → H+ [cytosol] + Sodium [extracellular space] | several | - | WP_018063725.1 or WP_018064812.1 or WP_018066631.1 or WP_018066632.1 or WP_018066633.1 or WP_018066634.1 or WP_018066635.1 or WP_018066636.1 or WP_018066637.1 | -
Ammonia reversible transport | Ammonium [extracellular space] ⇌ Ammonium [cytosol] | several | - | WP_018062728.1 or WP_018064834.1 (can also be spontaneous) | -
O2 transport  diffusion | O2 [extracellular space] ⇌ O2 [cytosol] | several | - | none (spontaneous) | -
Phosphate reversible transport via symport | H+ [extracellular space] + Phosphate [extracellular space] ⇌ H+ [cytosol] + Phosphate [cytosol] | several | - | WP_079921048.1 | -
L proline reversible transport via proton symport | H+ [extracellular space] + L-Proline [extracellular space] ⇌ H+ [cytosol] + L-Proline [cytosol] | several | - | WP_018062628.1 | -
Na+/Proline-L symporter | Sodium [extracellular space] + L-Proline [extracellular space] → Sodium [cytosol] + L-Proline [cytosol] | several | - | WP_018062628.1 | -
SO4t4 2 | 2 Sodium [extracellular space] + Sulfate [extracellular space] → 2 Sodium [cytosol] + Sulfate [cytosol] | several | - | WP_018067712.1 | -
Spermidine transport out via proton antiport | Spermidine [cytosol] + H+ [extracellular space] → H+ [cytosol] + Spermidine [extracellular space] | several | - | WP_018064533.1 | -

Genes: WP_018063005.1, WP_026173542.1, WP_018062812.1, WP_018064872.1, WP_079920958.1, WP_026173694.1, WP_018064324.1, WP_018066543.1, WP_051085129.1, WP_018062874.1, WP_026173964.1, WP_033409755.1, WP_018063725.1, WP_018064812.1, WP_018066631.1, WP_018066632.1, WP_018066633.1, WP_018066634.1, WP_018066635.1, WP_018066636.1, WP_018066637.1, WP_018062728.1, WP_018064834.1, WP_079921048.1, WP_018062628.1, WP_018067712.1, WP_018064533.1